L-arginine biosynthesis in Candidatus Ishikawaella capsulata Mpkobe

Class: Amino-acid biosynthesis. Proteins placed by automatic annotation (unreviewed entries).

Sub-pathway: L-ornithine from N(2)-acetyl-L-ornithine (linear)
Step 1 of 1: acetylornithine deacetylase (EC 3.5.1.16). Genes: argE (ICMP_024, C5WC41)
  N(2)-acetyl-L-ornithine + H2O = L-ornithine + acetate [RHEA:15941]

Sub-pathway: N(2)-acetyl-L-ornithine from L-glutamate
Step 1 of 4: amino-acid N-acetyltransferase (EC 2.3.1.1). Genes: argA (ICMP_133, C5WCD8)
  L-glutamate + acetyl-CoA = N-acetyl-L-glutamate + CoA + H(+) [RHEA:24292]
Step 2 of 4: acetylglutamate kinase (EC 2.7.2.8). Genes: argB (ICMP_026, C5WC43)
  N-acetyl-L-glutamate + ATP = N-acetyl-L-glutamyl 5-phosphate + ADP [RHEA:14629]
Step 3 of 4: N-acetyl-gamma-glutamyl-phosphate reductase (EC 1.2.1.38). Genes: argC (ICMP_025, C5WC42)
  N-acetyl-L-glutamate 5-semialdehyde + phosphate + NADP(+) = N-acetyl-L-glutamyl 5-phosphate + NADPH + H(+) [RHEA:21588]
Step 4 of 4: acetylornithine transaminase (EC 2.6.1.11); succinyldiaminopimelate transaminase (EC 2.6.1.17). Genes: astC (C5WDT6)
  N(2)-acetyl-L-ornithine + 2-oxoglutarate = N-acetyl-L-glutamate 5-semialdehyde + L-glutamate [RHEA:18049]
  N-succinyl-(2S,6S)-2,6-diaminopimelate + 2-oxoglutarate = (S)-2-succinylamino-6-oxoheptanedioate + L-glutamate [RHEA:11960]

Sub-pathway: carbamoyl phosphate from bicarbonate
Step 1 of 1: carbamoyl-phosphate synthase (glutamine-hydrolyzing) (EC 6.3.5.5). Genes: carA (ICMP_318, C5WCW6)
  hydrogencarbonate + L-glutamine + 2 ATP + H2O = carbamoyl phosphate + L-glutamate + 2 ADP + phosphate + 2 H(+) [RHEA:18633]
  L-glutamine + H2O = L-glutamate + NH4(+) [RHEA:15889]
Step 1 of 1: carbamoyl-phosphate synthase (glutamine-hydrolyzing) (EC 6.3.5.5); carbamoyl-phosphate synthase (ammonia) (EC 6.3.4.16). Genes: carB (ICMP_319, C5WCW7)
  hydrogencarbonate + L-glutamine + 2 ATP + H2O = carbamoyl phosphate + L-glutamate + 2 ADP + phosphate + 2 H(+) [RHEA:18633]
  hydrogencarbonate + NH4(+) + 2 ATP = carbamoyl phosphate + 2 ADP + phosphate + 2 H(+) [RHEA:18029]

Sub-pathway: L-arginine from L-ornithine and carbamoyl phosphate
Step 2 of 3: argininosuccinate synthase (EC 6.3.4.5). Genes: argG (ICMP_027, C5WC44)
  L-citrulline + L-aspartate + ATP = 2-(N(omega)-L-arginino)succinate + AMP + diphosphate + H(+) [RHEA:10932]
Step 3 of 3: argininosuccinate lyase (EC 4.3.2.1). Genes: argH (ICMP_028, C5WC45)
  2-(N(omega)-L-arginino)succinate = fumarate + L-arginine [RHEA:24020]
